L-homocysteine biosynthesis in Nocardia fluminea

Class: Amino-acid biosynthesis. Proteins placed by automatic annotation (unreviewed entries).

Sub-pathway: L-homocysteine from S-adenosyl-L-homocysteine
Step 1 of 1: adenosylhomocysteinase (EC 3.13.2.1). Genes: ahcY (ATK86_4438, A0A2N3VEH0)
  S-adenosyl-L-homocysteine + H2O = L-homocysteine + adenosine [RHEA:21708]
